Organism: Durio zibethinus
Source: MapMan bin assignment (PLAZA 5.0)

Genes assigned to this bin (1):
- Duzib205G0448

MapMan bin: Carbohydrate metabolism > plastidial glycolysis > enolase
Identifier: 3.12.7
Parent bin: Carbohydrate metabolism > plastidial glycolysis
